Response to heavy metals

Organism: Oryza glaberrima
Source: Plant Reactome R-OGL-9618278; GO: response to abiotic stimulus (GO:0009628)

Inferred computationally, by protein orthology, from the curated rice pathway; names of forms and residue numbers follow that pathway's proteins.

Part of: Responses to stimuli: abiotic stimuli and stresses
Contains the pathways:
- Arsenic uptake and detoxification
- Response to Aluminum stress

Participating genes (sub-pathways included) (23): LOC127753047, LOC127753324, LOC127761004, LOC127763478, LOC127763568, LOC127764386, LOC127765499, LOC127766812, LOC127771212, LOC127771981, LOC127775161, LOC127775805, LOC127777187, LOC127778253, LOC127779672, LOC127781381, LOC127783346, LOC127783363, LOC127785040, ORGLA01G0046900, ORGLA02G0001600, ORGLA03G0316200, ORGLA04G0038200